Ubiquinone biosynthesis in Sulfuricaulis limicola HA5

Genome GCF_002355735.1 (Gammaproteobacteria); 7 of 9 orthologous groups present.

- UbiC, Chorismate lyase (COG3161; EC 4.1.3.40): SCL_RS00575 (WP_096359122.1, 190 aa)
- UbiA, 4-hydroxybenzoate polyprenyltransferase (COG0382; EC 2.5.1.39): SCL_RS00580 (WP_096359123.1, 288 aa)
- UbiD, 3-polyprenyl-4-hydroxybenzoate decarboxylase catalytic subunit (COG0043; EC 4.1.1.98): SCL_RS01525 (WP_096361794.1, 496 aa)
- UbiH, 2-polyprenyl-6-methoxyphenol hydroxylase (COG0654; EC 1.14.13.240): SCL_RS12625 (WP_096361538.1, 405 aa), SCL_RS12630 (WP_096361539.1, 406 aa)
- AarF, Probable protein kinase of UbiI (COG0661): SCL_RS01780 (WP_096359422.1, 552 aa)
- UbiG, 2-polyprenyl-6-hydroxyphenol methylase (COG2227; EC 2.1.1.222): SCL_RS04425 (WP_096360103.1, 199 aa), SCL_RS05765 (WP_096360335.1, 236 aa), SCL_RS05980 (WP_096360368.1, 498 aa), SCL_RS07915 (WP_096360719.1, 313 aa)
- COQ7, Demethoxyubiquinone hydroxylase (COG2941; EC 1.14.99.60): SCL_RS11600 (WP_096361352.1, 214 aa)
Not found in this genome: UbiX (COG0163), COQ4 (COG5031)
